Methionine biosynthesis II

Organism: Oryza rufipogon
Source: Plant Reactome R-ORU-1119400; GO: L-methionine biosynthetic process (GO:0071265)

Inferred computationally, by protein orthology, from the curated rice pathway; names of forms and residue numbers follow that pathway's proteins.

Parent pathway: Amino acid biosynthesis

Steps, following the curated links (steps without a link are placed after those that make their inputs):

Step 1: cystathionine beta-lyase
Reaction: H2O + CYSTA → L-homocysteine + NH3 + PYR
Location: plastid stroma
Catalysed by: aminotransferase (LOC_OS11G35040.1) [cytosol]
Where:
  CYSTA = cystathionine
  PYR = pyruvate
  aminotransferase (LOC_OS11G35040.1) = any of ORUFI06G14840, ORUFI11G17870, ORUFI02G13570, ORUFI02G13550, ORUFI06G05030
Followed by: step 2

Step 2: S-methyl-L-methionine+L-homocysteine->L-methionine
Reaction: LHCYS + SMM → L-Met
Location: cytosol
Catalysed by: homocysteine S-methyltransferase, S-adenosylmethionine-homocysteine S-methyltransferase activity (EC 2.1.1.10)
Where:
  LHCYS = L-homocysteine
  SMM = S-methyl-L-methionine zwitterion
  L-Met = L-methionine zwitterion
  homocysteine S-methyltransferase = any of ORUFI03G08850, ORUFI12G20390, ORUFI10G10970
Follows, from another pathway: Methionine S-methyltransferase (in S-methylmethionine cycle)
Leads on, in another pathway, to: Methionine S-methyltransferase (in S-methylmethionine cycle)

Step 3: homocysteine S-methyltransferase
Reaction: LHCYS + AdoMet → AdoHcy + L-Met
Location: cytosol
Catalysed by: homocysteine S-methyltransferase
Where:
  AdoMet = S-adenosyl-L-methionine zwitterion
  AdoHcy = S-adenosyl-L-homocysteine zwitterion

Members (8): ORUFI02G13550, ORUFI02G13570, ORUFI03G08850, ORUFI06G05030, ORUFI06G14840, ORUFI10G10970, ORUFI11G17870, ORUFI12G20390